FMN biosynthesis in Roseivivax halodurans JCM 10272

Class: Cofactor biosynthesis. Proteins placed by automatic annotation (unreviewed entries).

Sub-pathway: FMN from riboflavin (ATP route)
Step 1 of 1: riboflavin kinase (EC 2.7.1.26); FAD synthase (EC 2.7.7.2). Genes: OCH239_16380 (X7EJT1)
  riboflavin + ATP = FMN + ADP + H(+) [RHEA:14357]
  FMN + ATP + H(+) = FAD + diphosphate [RHEA:17237]
